Sulfate assimilation in Dactylellina haptotyla CBS 200.50

Class: Sulfur metabolism. Proteins placed by automatic annotation (unreviewed entries).

Member: adenylyl-sulfate kinase (EC 2.7.1.25); sulfate adenylyltransferase (EC 2.7.7.4). Genes: MET3 (H072_9589, S8BNV2)
  adenosine 5'-phosphosulfate + ATP = 3'-phosphoadenylyl sulfate + ADP + H(+) [RHEA:24152]
  sulfate + ATP + H(+) = adenosine 5'-phosphosulfate + diphosphate [RHEA:18133]
